EMBL GEMs Neisseria gonorrhoeae FA 1090, a genome-scale metabolic model of Neisseria gonorrhoeae FA 1090: subsystems with one or two reactions
The model file names no subsystems; reactions are grouped by the subsystem or pathway that their identifiers have in BiGG, VMH, KEGG or MetaCyc, so a group may be only a fragment of its pathway.

Aminosugars metabolism
- N-Acetyl-D-glucosamine 6-phosphate <-> N-Acetyl-D-glucosamine 1-phosphate in the cytosol. Phosphoacetylglucosamine mutase (EC 5.4.2.3), no gene assigned.

Carbohydrate Metabolism
- (S)-2-Acetolactate + H+ -> CO2 + R Acetoin in the cytosol. Acetolactate decarboxylase (EC 4.1.1.5), no gene assigned.

Propanoate metabolism
- ATP + CoA + Propionate (n-C3:0) -> AMP + Propanoyl-CoA + Diphosphate in the cytosol. Acetyl-CoA synthase (propionate) (EC 6.2.1.17), no gene assigned.

Nucleotides and nucleic acids
- ATP + Deoxycytidine -> ADP + DCMP + H+ in the cytosol. Deoxycytidine kinase (EC 2.7.1.145, 2.7.1.213, 2.7.1.74), no gene assigned.

Nucleotides
- DAMP + DATP <-> 2 DADP in the cytosol. Adenylate kinase (d form), no gene assigned.

Purine metabolism (De novo)
- 5-amino-1-(5-phospho-D-ribosyl)imidazole + ATP + CO2 + H2O -> 5-amino-1-(5-phospho-D-ribosyl)imidazole-4-carboxylate + ADP + 2 H+ + Phosphate in the cytosol. Phosphoribosylaminoimidazole carboxylase  ATP dependent, encoded by YP_207877.1 and YP_207988.1.

TCA cycle
- NAD+ + Dihydrolipoamide -> H+ + NADH + Lipoamide in the cytosol. Pyruvate dehydrogenase (dihydrolipoamide dehydrogenase) reversible (EC 1.8.1.4), encoded by YP_208023.1 or YP_208033.1.
- 2-Oxoglutarate + H+ + Lipoamide <-> CO2 + S Succinyldihydrolipoamide in the cytosol. Oxoglutarate dehydrogenase (lipoamide) (EC 1.2.4.2), encoded by YP_208025.1.

Butanoate metabolism
- NAD+ + R R 2 3 Butanediol <-> H+ + NADH + R Acetoin in the cytosol. R R  butanediol dehydrogenase (EC 1.1.1.4), encoded by YP_207353.1.
- CO2 + H2O <-> H+ + Bicarbonate in the cytosol. HCO3 equilibration reaction (EC 4.2.1.1), encoded by YP_209092.1 (can also be spontaneous).

Purine metabolism
- ATP + Deoxyadenosine -> ADP + DAMP + H+ in the cytosol. Deoxyadenosine kinase (EC 2.7.1.76), no gene assigned.

Pyrimidine metabolism
- CTP + H+ + H2O -> Ammonium + UTP in the cytosol. DCTP deaminase (EC 3.5.4.13), encoded by YP_207576.1.

Folate biosynthesis
- Dihydroneopterin -> Glycolaldehyde + 2 Amino 4 hydroxy 6 hydroxymethyl 7 8 dihydropteridine in the cytosol. Dihydroneopterin aldolase, encoded by YP_207482.1.
- 4-Aminobenzoate + 2 Amino 4 hydroxy 6 hydroxymethyl 7 8 dihydropteridine -> Dihydropteroate + H2O in the cytosol. Dihydropteroate synthase, encoded by YP_208404.1.

UTP/CTP de novo Synthesis
- (S)-Dihydroorotate + Menaquinone 6 <-> Orotate + Menaquinol 6 in the cytosol. DHORD3 (EC 1.3.3.1), no gene assigned.

Riboflavin metabolism
- GTP + 3 H2O -> Formate + 2 H+ + Diphosphate + 2 5 Diamino 6 hydroxy 4 5 phosphoribosylamino pyrimidine in the cytosol. GTP cyclohydrolase II, encoded by YP_207840.1 or YP_208213.1.
- H+ + H2O + 2 5 Diamino 6 hydroxy 4 5 phosphoribosylamino pyrimidine -> 5-Amino-6-(5'-phosphoribosylamino)uracil + Ammonium in the cytosol. Diaminohydroxyphosphoribosylaminopyrimidine deaminase, encoded by YP_207262.1.

Fatty Acid Degradation
- ATP + CoA + Tetradecanoate (n-C14:0) -> AMP + Diphosphate + Tetradecanoyl-CoA (n-C14:0CoA) in the cytosol. Fatty acid  CoA ligase  tetradecanoate, encoded by YP_207680.1.

Sulfur metabolism
- Reduced FMN + O2 + Taurine -> Aminoacetaldehyde + FMN + H+ + H2O + Sulfite in the cytosol. FMNH2 dependent monooxygenase, no gene assigned.

Central Metabolism
- H+ + NADPH + Succinic semialdehyde <-> Gamma-hydroxybutyrate + NADP+ in the cytosol. Gamma-hydroxybutyrate dehydrogenase (NADPH) (EC 1.1.1.-, 1.1.1.), encoded by YP_208314.1.

Glyoxylate and dicarboxylate metabolism
- Glycolate + O2 -> Glyoxylate + Hydrogen peroxide in the cytosol. Glycolate oxidase (EC 1.1.3.15), encoded by YP_208004.1.

Carbohydrates and related molecules
- ATP + D Gluconate -> 6-Phospho-D-gluconate + ADP + H+ in the cytosol. Gluconokinase (EC 2.7.1.12), no gene assigned.

Glutathione metabolism
- Reduced glutathione + H2O -> Cys-Gly + L-Glutamate in the cytosol. Glutathione hydralase (periplasmic) (EC 3.4.19, 3.4.19.13), no gene assigned.

Tyrosine metabolism
- 2-Hydroxyhepta-2-4-dienedioate <-> 2-Oxohept-3-ene-1,7-dioate in the cytosol. 2-hydroxyhepta-2,4-diene-1,7-dioate isomerase, encoded by YP_207712.1.
- H2O + 2-Oxohept-3-ene-1,7-dioate -> 2,4-Dihydroxyhept-2-enedioate in the cytosol. 2-oxo-hept-3-ene-1,7-dioate hydratase (EC 4.2.1.-), no gene assigned.

Nucleotide Metabolism
- H+ + H2O + 5-Methylcytosine <-> Ammonium + Thymine in the cytosol. 5-Methylcytosine aminohydrolase (EC 3.5.4.1), encoded by YP_208048.1.

Polyprenyl Metabolism
- 2-C-methyl-D-erythritol 2,4-cyclodiphosphate + H+ -> 1-hydroxy-2-methyl-2-(E)-butenyl 4-diphosphate + H2O in the cytosol. 2C-methyl-D-erythritol 2,4 cyclodiphosphate dehydratase, encoded by YP_207736.1.

Vitamins and Cofactor Biosynthesis
- 2-C-methyl-D-erythritol 2,4-cyclodiphosphate + H+ + Ferredoxin (reduced form 4:2) -> 1-hydroxy-2-methyl-2-(E)-butenyl 4-diphosphate + H2O + Ferredoxin (oxidized form 4:2) in the cytosol. 2C-methyl-D-erythritol 2,4 cyclodiphosphate dehydratase, encoded by YP_207736.1.
- D-4'-Phosphopantothenate + CTP + L-Cysteine -> N-((R)-4-Phosphopantothenoyl)-L-cysteine + CDP + H+ + Phosphate in the cytosol. Phosphopantothenate-cysteine ligase (EC 6.3.2.5), encoded by YP_208371.1.

Respiratory chain
- H+ + NADPH + Menaquinone 6 -> NADP+ + Menaquinol 6 in the cytosol. NADPHQR, encoded by YP_208525.1.

Other
- H+ + Ammonia <-> Ammonium in the cytosol. Ammomnium proton dissociation, spontaneous (no gene).

Biomass and maintenance functions
- ATP + H2O -> ADP + H+ + Phosphate in the cytosol. Nucleoside-triphosphatase (ATP) (EC 3.6.4.9), encoded by YP_207538.1 or YP_207951.1 or YP_208766.1.
- ATP + H2O -> ADP + H+ + Phosphate in the cytosol. ATP maintenance requirement (EC 3.6.1.15, 3.6.1.3, 3.6.1.5), spontaneous (no gene).

Amino Acid Metabolism
- N2-Acetyl-L-ornithine + L-Glutamate <-> N-Acetyl-L-glutamate + Ornithine in the cytosol. Ornithine transacetylase (EC 2.3.1.35), encoded by YP_208266.1.

Photorespiration/Glyoxylate Degredation
- H+ + Oxalate -> CO2 + Formate in the cytosol. Oxalate decarboxylase (EC 4.1.1.2), no gene assigned.

Gluconeogenesis
- H+ + Pyruvate + Lipoamide -> CO2 + S-Acetyldihydrolipoamide in the cytosol. Pyruvate dehydrogenase (lipoamide) (EC 1.2.4.1), encoded by YP_207710.1.
- CoA + S-Acetyldihydrolipoamide <-> Acetyl-CoA + Dihydrolipoamide in the cytosol. Pyruvate dehydrogenase (dihydrolipoamide) reversible (EC 2.3.1.12), encoded by YP_207709.1.

Respiration
- ATP + Diphosphate -> ADP + Inorganic triphosphate in the cytosol. Polyphosphate kinase, encoded by YP_207188.1 or YP_209125.1.
- ATP + Phosphate -> ADP + Diphosphate in the cytosol. Polyphosphate kinase, encoded by YP_209125.1.

Vitamin B6 metabolism
- O2 + Pyridoxine -> Hydrogen peroxide + Pyridoxal in the cytosol. Pyridoxine oxidase (EC 1.4.3.5), encoded by YP_207797.1.

Pyridoxine Metabolism
- 2 Hydrogen peroxide + Pyridoxamine -> 2 H2O + Ammonium + 0.5 O2 + Pyridoxal in the cytosol. Pyridoxal oxidase (EC 1.4.3.5), encoded by YP_207797.1.

Pentose and glucuronate interconversions
- H+ [extracellular space] + Ribitol [extracellular space] -> H+ [cytosol] + Ribitol [cytosol]. Ribitol transport in via proton symporter, no gene assigned.
- NAD+ + Ribitol <-> H+ + NADH + D-Ribulose in the cytosol. Ribitol dehydrogenase (EC 1.1.1.56), no gene assigned.

Fructose and mannose metabolism
- NAD+ + D-Sorbitol -> D-Fructose + H+ + NADH in the cytosol. D sorbitol dehydrogenase  D fructose producing (EC 1.1.1.15), encoded by YP_207843.1.

Secondary transporters
- H+ [extracellular space] + D-Sorbitol [extracellular space] -> H+ [cytosol] + D-Sorbitol [cytosol]. D sorbitol transport in via proton symport, no gene assigned.

Oxidoreduction of electron transfer metabolites
- H+ + NADPH + Succinyl-CoA <-> CoA + NADP+ + Succinic semialdehyde in the cytosol. Succinyl-coA reductase (NADPH) (EC 1.2.1.76), encoded by YP_208143.1.

Lipopolysaccharide biosynthesis
- DTDP-L-rhamnose + NADP+ <-> DTDP-4-dehydro-6-deoxy-L-mannose + H+ + NADPH in the cytosol. DTDP-4-dehydrorhamnose reductase (EC 1.1.1.133), encoded by YP_207490.1.

Cofactor and Prosthetic Group Metabolism
- Hydrogen peroxide + Reduced thioredoxin -> 2 H2O + Oxidized thioredoxin in the cytosol. Hydrogen peroxide reductase (thioredoxin) (EC 1.11.1.16), encoded by (YP_207234.1 and YP_207486.1) or (YP_207486.1 and YP_207791.1).

Nucleotide interconversion
- DUMP + Reduced FMN + 5,10-Methylenetetrahydrofolate -> DTMP + FMN + 5,6,7,8-Tetrahydrofolate in the cytosol. TMDSf (EC 2.1.1.45), no gene assigned.

Amino acids and related molecules
- L-Cysteine + H2O -> H+ + Hydrogen sulfide + Ammonium + Pyruvate in the cytosol. Tryptophanase  L cysteine (EC 4.4.1.1, 4.4.1.28, 4.4.1.8), encoded by YP_207542.1.

Tryptophan metabolism
- 2-Oxoglutarate + L-Tryptophan <-> L-Glutamate + Indolepyruvate in the cytosol. Tryptophan transaminase (EC 2.6.1.27), encoded by YP_208391.1.

UREA CYCLE
- 2 H+ + H2O + Urea -> CO2 + 2 Ammonium in the cytosol. Urease (EC 3.5.1.5), no gene assigned.